Pathway: Ribosome - Pleurocapsa sp. PCC 7327
KEGG pathway plp03010
Organism: Pleurocapsa sp. PCC 7327 (Prokaryotes > Bacteria > Cyanobacteriota > Pleurocapsa)
Genes are placed on KEGG's reference pathway by orthology. The organism may not use every step.
Class: Genetic Information Processing > Translation

## Genes
* Ple7327_1242: ribosomal protein S1 [K02945]
* Ple7327_0545: ribosomal protein S1 [K02945]
* Ple7327_4166: ribosomal protein S2 [K02967]
* Ple7327_3484: ribosomal protein S3, bacterial type [K02982]
* Ple7327_4251: ribosomal protein S4, bacterial/organelle type [K02986]
* Ple7327_3494: ribosomal protein S5, bacterial/organelle type [K02988]
* Ple7327_1521: ribosomal protein S6 [K02990]
* Ple7327_2654: ribosomal protein S7, bacterial/organelle [K02992]
* Ple7327_3491: ribosomal protein S8 [K02994]
* Ple7327_3506: ribosomal protein S9 [K02996]
* Ple7327_2657: ribosomal protein S10, bacterial/organelle [K02946]
* Ple7327_3501: 30S ribosomal protein S11 [K02948]
* Ple7327_2653: ribosomal protein S12, bacterial/organelle [K02950]
* Ple7327_3500: 30S ribosomal protein S13 [K02952]
* Ple7327_1963: ribosomal protein S14 [K02954]
* Ple7327_1561: ribosomal protein S15 [K02956]
* Ple7327_3299: ribosomal protein S16 [K02959]
* Ple7327_3487: 30S ribosomal protein S17 [K02961]
* Ple7327_4408: ribosomal protein S18 [K02963]
* Ple7327_3482: ribosomal protein S19, bacterial/organelle [K02965]
* Ple7327_4003: ribosomal protein S20 [K02968]
* Ple7327_0780: ribosomal protein S21 [K02970]
* Ple7327_2872: ribosomal protein S21 [K02970]
* Ple7327_1100: ribosomal protein L1 [K02863]
* Ple7327_3481: ribosomal protein L2, bacterial/organellar [K02886]
* Ple7327_3478: 50S ribosomal protein L3, bacterial [K02906]
* Ple7327_3479: 50S ribosomal protein L4, bacterial/organelle [K02926]
* Ple7327_3490: ribosomal protein L5 [K02931]
* Ple7327_3492: ribosomal protein L6, bacterial type [K02933]
* Ple7327_1103: ribosomal protein L7/L12 [K02935]
* Ple7327_1024: ribosomal protein L9 [K02939]
* Ple7327_1102: ribosomal protein L10 [K02864]
* Ple7327_1099: 50S ribosomal protein L11 [K02867]
* Ple7327_3505: ribosomal protein L13, bacterial type [K02871]
* Ple7327_3488: ribosomal protein L14, bacterial/organelle [K02874]
* Ple7327_3495: ribosomal protein L15, bacterial/organelle [K02876]
* Ple7327_3485: ribosomal protein L16, bacterial/organelle [K02878]
* Ple7327_3503: ribosomal protein L17 [K02879]
* Ple7327_3493: ribosomal protein L18, bacterial type [K02881]
* Ple7327_1095: ribosomal protein L19 [K02884]
* Ple7327_1580: ribosomal protein L20 [K02887]
* Ple7327_0187: ribosomal protein L21 [K02888]
* Ple7327_3483: ribosomal protein L22, bacterial type [K02890]
* Ple7327_3480: ribosomal protein L23 [K02892]
* Ple7327_3489: ribosomal protein L24, bacterial/organelle [K02895]
* Ple7327_4091: ribosomal protein L25, Ctc-form [K02897]
* Ple7327_0188: ribosomal protein L27 [K02899]
* Ple7327_1919: ribosomal protein L28 [K02902]
* Ple7327_3486: ribosomal protein L29 [K02904]
* Ple7327_3507: ribosomal protein L31 [K02909]
* Ple7327_1022: ribosomal protein L32 [K02911]
* Ple7327_4409: ribosomal protein L33 [K02913]
* Ple7327_1267: ribosomal protein L34, bacterial type [K02914]
* Ple7327_1579: ribosomal protein L35 [K02916]
* Ple7327_3499: ribosomal protein L36, bacterial type [K02919]
* Ple7327_0402: 16S ribosomal RNA [K01977]
* Ple7327_4110: 16S ribosomal RNA [K01977]
* Ple7327_1150: 16S ribosomal RNA [K01977]
* Ple7327_0403: 23S ribosomal RNA [K01980]
* Ple7327_4108: 23S ribosomal RNA [K01980]
* Ple7327_1148: 23S ribosomal RNA [K01980]
* Ple7327_1147: 5S ribosomal RNA [K01985]
* Ple7327_4107: 5S ribosomal RNA [K01985]
* Ple7327_0404: 5S ribosomal RNA [K01985]
